Riboflavin biosynthesis in Frondihabitans australicus

Class: Cofactor biosynthesis. Proteins placed by automatic annotation (unreviewed entries).

Sub-pathway: 2-hydroxy-3-oxobutyl phosphate from D-ribulose 5-phosphate
Step 1 of 1: 3,4-dihydroxy-2-butanone-4-phosphate synthase (EC 4.1.99.12). Genes: C8E83_0113 (A0A495ICK4)
  D-ribulose 5-phosphate = (2S)-2-hydroxy-3-oxobutyl phosphate + formate + H(+) [RHEA:18457]

Sub-pathway: 5-amino-6-(D-ribitylamino)uracil from GTP
Step 1 of 4: GTP cyclohydrolase II (EC 3.5.4.25). Genes: ribA (C8E83_0265, A0A495IDH8)
  GTP + 4 H2O = 2,5-diamino-6-hydroxy-4-(5-phosphoribosylamino)-pyrimidine + formate + 2 phosphate + 3 H(+) [RHEA:23704]
Step 2 of 4: diaminohydroxyphosphoribosylaminopyrimidine deaminase (EC 3.5.4.26); 5-amino-6-(5-phosphoribosylamino)uracil reductase (EC 1.1.1.193). Genes: C8E83_0266 (A0A495IDU1)
  2,5-diamino-6-hydroxy-4-(5-phosphoribosylamino)-pyrimidine + H2O + H(+) = 5-amino-6-(5-phospho-D-ribosylamino)uracil + NH4(+) [RHEA:21868]
  5-amino-6-(5-phospho-D-ribitylamino)uracil + NADP(+) = 5-amino-6-(5-phospho-D-ribosylamino)uracil + NADPH + H(+) [RHEA:17845]

Sub-pathway: riboflavin from 2-hydroxy-3-oxobutyl phosphate and 5-amino-6-(D-ribitylamino)uracil
Step 1 of 2: 6,7-dimethyl-8-ribityllumazine synthase (EC 2.5.1.78). Genes: ribH (C8E83_0114, A0A495IAU6)
  (2S)-2-hydroxy-3-oxobutyl phosphate + 5-amino-6-(D-ribitylamino)uracil = 6,7-dimethyl-8-(1-D-ribityl)lumazine + phosphate + 2 H2O + H(+) [RHEA:26152]
